L-phenylalanine biosynthesis in Rhodobacter xanthinilyticus

Class: Amino-acid biosynthesis. Proteins placed by automatic annotation (unreviewed entries).

Sub-pathway: phenylpyruvate from prephenate
Step 1 of 1: prephenate dehydratase (EC 4.2.1.51). Genes: LPB142_14770 (A0A1D9MF84)
  prephenate + H(+) = 3-phenylpyruvate + CO2 + H2O [RHEA:21648]
